Organism: Cenchrus purpureus
Source: MapMan bin assignment (PLAZA 5.0)

Genes assigned to this bin (4):
GWHGAORA003616, GWHGAORA052039, GWHGAORA018575, GWHGAORA038576

MapMan bin: RNA biosynthesis > RNA polymerase III-dependent transcription > TFIIIb transcription factor complex > component BRF1
Identifier: 15.4.3.1
Parent bin: RNA biosynthesis > RNA polymerase III-dependent transcription > TFIIIb transcription factor complex
